Organism: Solanum lycopersicum
Source: MapMan bin assignment (PLAZA 5.0)

Decarboxylase (1):
LOC101266981

MapMan bin: Lipid metabolism > glycerolipid biosynthesis > phosphatidylethanolamine > extramitochondrial phosphatidylserine decarboxylation pathway
Identifier: 5.2.4.2
Parent bin: Lipid metabolism > glycerolipid biosynthesis > phosphatidylethanolamine
Child terms with annotated genes: Lipid metabolism > glycerolipid biosynthesis > phosphatidylethanolamine > extramitochondrial phosphatidylserine decarboxylation pathway > phosphatidylserine decarboxylase (1)
